A KEGG organism pathway
Organism: Ruminococcus lactaris (Prokaryotes > Bacteria > Clostridia > Mediterraneibacter)
Projected from a reference pathway through KEGG orthologs, so not all of it need apply to this organism.

## Reaction sequence 1 (genes listed for only part of it)
(1) Phosphatidate => CDP-diacylglycerol. CTP + Phosphatidate <=> Diphosphate + CDP-diacylglycerol (R01799, EC 2.7.7.41). Catalysed by phosphatidate cytidylyltransferase: NQ541_08465.
(2) CDP-diacylglycerol => Phosphatidylserine. Reaction R01800. No gene is listed for this step.
(3) Phosphatidylserine => Phosphatidylethanolamine. Phosphatidylserine <=> Phosphatidylethanolamine + CO2 (R02055, EC 4.1.1.65). Catalysed by phosphatidylserine decarboxylase: NQ541_02325.

## Further reactions
* sn-Glycerol 3-phosphate <=> Glycerone phosphate. sn-Glycerol 3-phosphate + NAD+ <=> Glycerone phosphate + NADH + H+ (R00842, EC 1.1.1.94). Catalysed by glycerol-3-phosphate dehydrogenase (NAD(P)+): NQ541_07050.
* 1-Acyl-sn-glycerol 3-phosphate => Phosphatidate. Phosphatidate + CoA <=> 1-Acyl-sn-glycerol 3-phosphate + Acyl-CoA (R02241, EC 2.3.1.51). Catalysed by 1-acyl-sn-glycerol-3-phosphate acyltransferase: NQ541_10280.
* sn-Glycerol 3-phosphate <=> Glycerone phosphate. sn-Glycerol 3-phosphate + NADP+ <=> Glycerone phosphate + NADPH + H+ (R00844, EC 1.1.1.94). Catalysed by glycerol-3-phosphate dehydrogenase (NAD(P)+): NQ541_07050.
* sn-Glycerol 3-phosphate => 1-Acyl-sn-glycerol 3-phosphate. Acyl phosphate + sn-Glycerol 3-phosphate <=> 1-Acyl-sn-glycerol 3-phosphate + Orthophosphate (R12241, EC 2.3.1.275). Catalysed by acyl phosphate:glycerol-3-phosphate acyltransferase: plsY (NQ541_07055).
* CDP-diacylglycerol => Phosphatidylglycerophosphate. CDP-diacylglycerol + sn-Glycerol 3-phosphate <=> CMP + Phosphatidylglycerophosphate (R01801, EC 2.7.8.5). Catalysed by CDP-diacylglycerol---glycerol-3-phosphate 3-phosphatidyltransferase: pgsA (NQ541_06955).
* Phosphatidylglycerol => Cardiolipin. 2 Phosphatidylglycerol <=> Cardiolipin + Glycerol (R07390, EC 2.7.8.-). Catalysed by cardiolipin synthase A/B: cls (NQ541_10960), cls (NQ541_12640).
* Phosphatidylglycerol => Cardiolipin. Phosphatidylglycerol + Phosphatidylethanolamine <=> Cardiolipin + Ethanolamine (R11062, EC 2.7.8.-). Catalysed by cardiolipin synthase C: NQ541_12635.

Name of this pathway: Glycerophospholipid metabolism - Ruminococcus lactaris
KEGG pathway rlr00564
Class: Metabolism > Lipid metabolism
